# Drug metabolism - cytochrome P450 - Spermophilus citellus (European ground squirrel)
KEGG pathway scil00982
Organism: Spermophilus citellus (European ground squirrel)
Derived from the reference map by orthology, which does not show that the pathway is active here.
Only part of this genome's gene assignments is listed here.
Class: Metabolism > Xenobiotics biodegradation and metabolism

## Reactions
- Aldophosphamide => 4-Glutathionyl cyclophosphamide. Aldophosphamide + Glutathione <=> 4-Glutathionyl cyclophosphamide + H2O (R08280, EC 2.5.1.18). Catalysed by prostaglandin-H2 D-isomerase / glutathione transferase: HPGDS (308654375); glutathione S-transferase kappa 1: GSTK1 (308643797).
- Aldophosphamide => Alcophosphamide. Aldophosphamide + NADH + H+ <=> Alcophosphamide + NAD+ (R08281, EC 1.1.1.1). Catalysed by alcohol dehydrogenase 4: LOC308654854 (308654854).
- Lidocaine (JP19/USP/INN) => Monoethylglycinexylidide. Lidocaine <=> Monoethylglycinexylidide (R08293, EC 1.14.14.1). Catalysed by cytochrome P450 family 1 subfamily A2: CYP1A2 (308647845).
- Lidocaine (JP19/USP/INN) => 3-Hydroxylidocaine. Lidocaine + NADPH + Oxygen + H+ <=> 3-Hydroxylidocaine + NADP+ + H2O (R08294, EC 1.14.14.1). Catalysed by cytochrome P450 family 1 subfamily A2: CYP1A2.
- 2-Phenyl-1,3-propanediol monocarbamate => 3-Carbamoyl-2-phenylpropionaldehyde. 2-Phenyl-1,3-propanediol monocarbamate + NAD+ <=> 3-Carbamoyl-2-phenylpropionaldehyde + NADH + H+ (R08306, EC 1.1.1.1). Catalysed by alcohol dehydrogenase 4: LOC308654854.
- 4-Hydroxy-5-phenyltetrahydro-1,3-oxazin-2-one => 5-Phenyl-1,3-oxazinane-2,4-dione. 4-Hydroxy-5-phenyltetrahydro-1,3-oxazin-2-one + NAD+ <=> 5-Phenyl-1,3-oxazinane-2,4-dione + NADH + H+ (R08310, EC 1.1.1.1). Catalysed by alcohol dehydrogenase 4: LOC308654854.
- Citalopram aldehyde => Citalopram propionic acid. Citalopram aldehyde + H2O + Oxygen <=> Citalopram propionic acid + Hydrogen peroxide (R08349, EC 1.2.3.1). Catalysed by aldehyde oxidase: AOX1 (308630784), LOC308630785 (308630785), LOC308630786 (308630786).
